Ribosome biogenesis in eukaryotes - Medicago truncatula (barrel medic)
KEGG pathway mtr03008
Organism: Medicago truncatula (barrel medic) (Eukaryotes > Plants > Eudicots > Pea family)
Derived from the reference map by orthology, which does not show that the pathway is active here.
Class: Genetic Information Processing > Translation

[Genes]
- 11430161: casein kinase II subunit beta-1 isoform X2 [K03115]
- 25493577: casein kinase II subunit beta-1 isoform X2 [K03115]
- 11410839: casein kinase II subunit alpha-2 [K03097; EC 2.7.11.1]
- 11434455: casein kinase II subunit alpha-2 [K03097; EC 2.7.11.1]
- 25493524: casein kinase II subunit alpha [K03097; EC 2.7.11.1]
- 11413629: nucleolar protein 6 [K14544]
- 11426579: DNA ligase 1 [K14545]
- 25492214: DEAD-box ATP-dependent RNA helicase 42 [K14545]
- 11420256: uncharacterized protein LOC11420256 [K14546]
- 25491339: WD repeat-containing protein 43 isoform X2 [K14546]
- 11417189: WD repeat-containing protein PCN [K14548]
- 11421232: WD repeat-containing protein PCN isoform X2 [K14548]
- 11420033: protein SLOW WALKER 1 [K14549]
- 11431978: uncharacterized protein At3g06530 isoform X2 [K14550]
- 11438240: WD repeat-containing protein 75 [K14552]
- 11425141: U3 small nucleolar RNA-associated protein 18 homolog [K14553]
- 11442001: U3 small nucleolar RNA-associated protein 18 homolog [K14553]
- 25497027: U3 small nucleolar RNA-associated protein 21 homolog [K14554]
- 25493764: transducin beta-like protein 3 [K14555]
- 25494154: WD repeat-containing protein 3 [K14556]
- 11435791: U3 small nucleolar RNA-associated protein 6 homolog [K14557]
- 11431644: periodic tryptophan protein 2 [K14558]
- 25493756: U3 small nucleolar ribonucleoprotein protein MPP10 isoform X2 [K14559]
- 11409612: U3 small nucleolar ribonucleoprotein protein IMP3 [K14560]
- 11422276: U3 small nucleolar ribonucleoprotein protein IMP4 [K14561]
- 11440720: rRNA 2'-O-methyltransferase fibrillarin 1 [K14563; EC 2.1.1.-]
- 25496400: rRNA 2'-O-methyltransferase fibrillarin 1 [K14563; EC 2.1.1.-]
- 11407456: nucleolar protein 56 isoform X1 [K14564]
- 11436777: probable nucleolar protein 5-2 [K14565]
- 11437645: probable nucleolar protein 5-1 [K14565]
- 11441647: NHP2-like protein 1 [K12845]
- 25479574: NHP2-like protein 1 [K12845]
- 25492817: H/ACA ribonucleoprotein complex subunit 4 isoform X1 [K11131; EC 5.4.99.-]
- 11443631: H/ACA ribonucleoprotein complex subunit 2-like protein [K11129]
- 25498984: putative H/ACA ribonucleoprotein complex subunit 1-like protein 1 [K11128]
- 25499275: H/ACA ribonucleoprotein complex subunit 3-like protein [K11130]
- 25501480: H/ACA ribonucleoprotein complex subunit 3-like protein [K11130]
- 11431764: rRNA-processing protein FCF1 homolog [K14566]
- 11432192: rRNA-processing protein FCF1 homolog [K14566]
- 112416091: uncharacterized protein C57A7.06-like [K14567]
- 11423401: U3 small nucleolar RNA-associated protein 14 [K14567]
- 25499036: U3 small nucleolar RNA-associated protein 14 [K14567]
- 11421258: ribosomal RNA small subunit methyltransferase NEP1 [K14568; EC 2.1.1.260]
- 11430617: ribosomal RNA small subunit methyltransferase nep-1 [K14568; EC 2.1.1.260]
- 25495057: ribosomal RNA small subunit methyltransferase nep-1 [K14568; EC 2.1.1.260]
- 11407664: ribosome biogenesis protein bms1 isoform X1 [K14569]
- 11412106: RNA cytidine acetyltransferase 1 [K14521; EC 2.3.1.-]
- 11439952: RNA cytidine acetyltransferase 1 [K14521; EC 2.3.1.-]
- 25502079: probable RNA 3'-terminal phosphate cyclase-like protein isoform X2 [K11108]
- 25491287: ribonucleases P/MRP protein subunit POP1 isoform X2 [K01164; EC 3.1.26.5]
- 112421681: ribonuclease P protein subunit p29-like [K03538; EC 3.1.26.5]
- 11437421: ribonuclease P protein subunit p29 [K03538; EC 3.1.26.5]
- 11410875: probable ribonuclease P/MRP protein subunit POP5 [K03537; EC 3.1.26.5]
- 11408905: uncharacterized protein LOC11408905 [K03539; EC 3.1.26.5]
- 25482424: small RNA degrading nuclease 5 [K14570; EC 3.1.-.-]
- 25485770: small RNA degrading nuclease 1-like [K14570; EC 3.1.-.-]
- 25494927: oligoribonuclease [K13288; EC 3.1.-.-]
- 112418725: 5'-3' exoribonuclease 3 isoform X1 [K12619; EC 3.1.13.-]
- 11419905: nucleolar GTP-binding protein 1 [K06943]
- 25487251: nucleolar GTP-binding protein 1-like [K06943]
- 25499910: nucleolar GTP-binding protein 1 isoform X1 [K06943]
- 11445055: nuclear/nucleolar GTPase 2 [K14537]
- 25487359: nuclear/nucleolar GTPase 2 [K14537]
- 25483154: guanine nucleotide-binding protein-like NSN1 isoform X1 [K14538]
- 11421160: cell division control protein 48 homolog
